Pathway: Lipoic acid metabolism - Onthophagus taurus (bull-headed dung beetle)
KEGG pathway otu00785
Organism: Onthophagus taurus (bull-headed dung beetle) (Eukaryotes > Animals > Insects > Coleoptera)
Genes are placed on KEGG's reference pathway by orthology. The organism may not use every step.
Class: Metabolism > Metabolism of cofactors and vitamins

## Pyruvate oxidation, pyruvate => acetyl-CoA (module M00307, complete in this genome)
Step 1: Pyruvate + Thiamin diphosphate => 2-(alpha-Hydroxyethyl)thiamine diphosphate. Pyruvate + Thiamin diphosphate <=> 2-(alpha-Hydroxyethyl)thiamine diphosphate + CO2 (R00014, EC 1.2.4.1). Catalysed by pyruvate dehydrogenase E1 component subunit alpha: 111422866, 111426056; pyruvate dehydrogenase E1 component subunit beta: Pdhb (111428449), 111429422.
Step 2: 2-(alpha-Hydroxyethyl)thiamine diphosphate + Enzyme N6-(lipoyl)lysine <=> [Dihydrolipoyllysine-residue acetyltransferase] S-acetyldihydrolipoyllysine + Thiamin diphosphate (R03270, EC 1.2.4.1). Catalysed by pyruvate dehydrogenase E1 component subunit alpha: 111422866, 111426056; pyruvate dehydrogenase E1 component subunit beta: Pdhb, 111429422.
Step 3: [Dihydrolipoyllysine-residue acetyltransferase] S-acetyldihydrolipoyllysine => Acetyl-CoA + Enzyme N6-(dihydrolipoyl)lysine. Acetyl-CoA + Enzyme N6-(dihydrolipoyl)lysine <=> CoA + [Dihydrolipoyllysine-residue acetyltransferase] S-acetyldihydrolipoyllysine (R02569, EC 2.3.1.12). Catalysed by pyruvate dehydrogenase E2 component (dihydrolipoyllysine-residue acetyltransferase): muc (111426530).
- Alternative to steps 1-3: Pyruvate => Acetyl-CoA. Pyruvate + CoA + NAD+ <=> Acetyl-CoA + CO2 + NADH + H+ (R00209, EC 1.2.1.104). Catalysed by pyruvate dehydrogenase E1 component subunit alpha: 111422866, 111426056; pyruvate dehydrogenase E1 component subunit beta: Pdhb, 111429422; dihydrolipoyl dehydrogenase: 111429238; pyruvate dehydrogenase E2 component (dihydrolipoyllysine-residue acetyltransferase): muc.
Step 4: Enzyme N6-(dihydrolipoyl)lysine <=> Enzyme N6-(lipoyl)lysine. Enzyme N6-(dihydrolipoyl)lysine + NAD+ <=> Enzyme N6-(lipoyl)lysine + NADH + H+ (R07618, EC 1.8.1.4). Catalysed by dihydrolipoyl dehydrogenase: 111429238.

## Lipoic acid biosynthesis, animals and bacteria, octanoyl-ACP => dihydrolipoyl-H => dihydrolipoyl-E2 (module M00883, complete in this genome)
Step 1: Octanoyl-[acp] => [Glycine cleavage system H]-N6-octanoyl-L-lysine. Octanoyl-[acp] + Glycine cleavage system H <=> [Glycine cleavage system H]-N6-octanoyl-L-lysine + Acyl-carrier protein (R12428, EC 2.3.1.181). Catalysed by lipoyl(octanoyl) transferase 2: Lipt2 (111420094).
Step 2: [Glycine cleavage system H]-N6-octanoyl-L-lysine => Dihydrolipoylprotein. [Glycine cleavage system H]-N6-octanoyl-L-lysine + [Fe-S] cluster scaffold protein carrying a [4Fe-4S]2+ cluster + 2 S-Adenosyl-L-methionine + 2 Reduced [2Fe-2S] ferredoxin + 8 H+ <=> Dihydrolipoylprotein + [Fe-S] cluster scaffold protein + 2 Hydrogen sulfide + 4 Fe2+ + 2 L-Methionine + 2 5'-Deoxyadenosine + 2 Oxidized [2Fe-2S] ferredoxin (R12424, EC 2.8.1.8). Catalysed by lipoyl synthase: Las (111423420).
Step 3: Dihydrolipoylprotein => Enzyme N6-(dihydrolipoyl)lysine. Dihydrolipoylprotein + Lipoyl-carrier protein E2 <=> Glycine cleavage system H + Enzyme N6-(dihydrolipoyl)lysine (R12432, EC 2.3.1.204). Catalysed by lipoyltransferase 1: Lipt1 (111425217).

## Glycine cleavage system (module M00621, complete in this genome)
Step 1: Glycine + Lipoylprotein <=> [Protein]-S8-aminomethyldihydrolipoyllysine + CO2 (R03425, EC 1.4.4.2). Catalysed by glycine cleavage system P protein (glycine dehydrogenase): 111421105.
Step 2: [Protein]-S8-aminomethyldihydrolipoyllysine + Tetrahydrofolate <=> Dihydrolipoylprotein + 5,10-Methylenetetrahydrofolate + Ammonia (R04125, EC 2.1.2.10). Catalysed by glycine cleavage system T protein (aminomethyltransferase): 111419285.
Step 3: Dihydrolipoylprotein <=> Lipoylprotein. Dihydrolipoylprotein + NAD+ <=> Lipoylprotein + NADH + H+ (R03815, EC 1.8.1.4). Catalysed by dihydrolipoyl dehydrogenase: 111429238.
Step 4: From the substrate of step 2: Glycine + Tetrahydrofolate => Ammonia + 5,10-Methylenetetrahydrofolate. Glycine + Tetrahydrofolate + NAD+ <=> 5,10-Methylenetetrahydrofolate + Ammonia + CO2 + NADH + H+ (R01221, EC 1.4.1.27). Catalysed by glycine cleavage system P protein (glycine dehydrogenase): 111421105; dihydrolipoyl dehydrogenase: 111429238; glycine cleavage system H protein: ppl (111419196).

## Lipoic acid biosynthesis, plants and bacteria, octanoyl-ACP => dihydrolipoyl-E2/H (module M00881, partly present)
Step 1: Octanoyl-[acp] => [Lipoyl-carrier protein E2]-N6-octanoyl-L-lysine. Octanoyl-[acp] + Lipoyl-carrier protein E2 <=> [Lipoyl-carrier protein E2]-N6-octanoyl-L-lysine + Acyl-carrier protein (R12427, EC 2.3.1.181). Catalysed by lipoyltransferase 1: Lipt1.
Step 2: [Lipoyl-carrier protein E2]-N6-octanoyl-L-lysine => Enzyme N6-(dihydrolipoyl)lysine. [Lipoyl-carrier protein E2]-N6-octanoyl-L-lysine + [Fe-S] cluster scaffold protein carrying a [4Fe-4S]2+ cluster + 2 S-Adenosyl-L-methionine + 2 Reduced [2Fe-2S] ferredoxin + 8 H+ <=> Enzyme N6-(dihydrolipoyl)lysine + [Fe-S] cluster scaffold protein + 2 Hydrogen sulfide + 4 Fe2+ + 2 L-Methionine + 2 5'-Deoxyadenosine + 2 Oxidized [2Fe-2S] ferredoxin (R12423, EC 2.8.1.8). Catalysed by lipoyl synthase: Las.
Step 3: From the substrate of step 1: Octanoyl-[acp] => [Glycine cleavage system H]-N6-octanoyl-L-lysine. Reaction R12428 (Lipt2), as in step 1 of module M00883.
Step 4: [Glycine cleavage system H]-N6-octanoyl-L-lysine => Dihydrolipoylprotein. Reaction R12424 (Las), as in step 2 of module M00883.

## Further reactions
- Links Enzyme N6-(dihydrolipoyl)lysine + 2-Methylpropanoyl-CoA and [Dihydrolipoyllysine-residue (2-methylpropanoyl)transferase] S-(2-methylpropanoyl)dihydrolipoyllysine. 2-Methylpropanoyl-CoA + Enzyme N6-(dihydrolipoyl)lysine <=> CoA + [Dihydrolipoyllysine-residue (2-methylpropanoyl)transferase] S-(2-methylpropanoyl)dihydrolipoyllysine (R02662, EC 2.3.1.168). Catalysed by 2-oxoisovalerate dehydrogenase E2 component (dihydrolipoyl transacylase): Dbct (111413877).
- Links Enzyme N6-(dihydrolipoyl)lysine + (S)-2-Methylbutanoyl-CoA and [Dihydrolipoyllysine-residue (2-methylpropanoyl)transferase] S-(2-methylbutanoyl)dihydrolipoyllysine. (S)-2-Methylbutanoyl-CoA + Enzyme N6-(dihydrolipoyl)lysine <=> CoA + [Dihydrolipoyllysine-residue (2-methylpropanoyl)transferase] S-(2-methylbutanoyl)dihydrolipoyllysine (R03174, EC 2.3.1.168). Catalysed by 2-oxoisovalerate dehydrogenase E2 component (dihydrolipoyl transacylase): Dbct.
- Links Enzyme N6-(dihydrolipoyl)lysine + 3-Methylbutanoyl-CoA and [Dihydrolipoyllysine-residue (2-methylpropanoyl)transferase] S-(3-methylbutanoyl)dihydrolipoyllysine. 3-Methylbutanoyl-CoA + Enzyme N6-(dihydrolipoyl)lysine <=> CoA + [Dihydrolipoyllysine-residue (2-methylpropanoyl)transferase] S-(3-methylbutanoyl)dihydrolipoyllysine (R04097, EC 2.3.1.168). Catalysed by 2-oxoisovalerate dehydrogenase E2 component (dihydrolipoyl transacylase): Dbct.
- 2-Oxoglutarate + Thiamin diphosphate => 3-Carboxy-1-hydroxypropyl-ThPP. 2-Oxoglutarate + Thiamin diphosphate <=> 3-Carboxy-1-hydroxypropyl-ThPP + CO2 (R00621, EC 1.2.4.2). Catalysed by 2-oxoglutarate dehydrogenase E1 component: 111414724, 111417186.
- 3-Carboxy-1-hydroxypropyl-ThPP + Enzyme N6-(lipoyl)lysine <=> [Dihydrolipoyllysine-residue succinyltransferase] S-succinyldihydrolipoyllysine + Thiamin diphosphate (R03316, EC 1.2.4.2). Catalysed by 2-oxoglutarate dehydrogenase E1 component: 111414724, 111417186.
- Links Thiamin diphosphate + 3-Methyl-2-oxobutanoic acid and 2-Methyl-1-hydroxypropyl-ThPP. 3-Methyl-2-oxobutanoic acid + Thiamin diphosphate <=> 2-Methyl-1-hydroxypropyl-ThPP + CO2 (R07599, EC 1.2.4.4). Catalysed by 2-oxoisovalerate dehydrogenase E1 component subunit alpha: BckdhA (111422278); 2-oxoisovalerate dehydrogenase E1 component subunit beta: BckdhB (111414453).
- Links 2-Methyl-1-hydroxypropyl-ThPP + Enzyme N6-(lipoyl)lysine and Thiamin diphosphate + [Dihydrolipoyllysine-residue (2-methylpropanoyl)transferase] S-(2-methylpropanoyl)dihydrolipoyllysine. 2-Methyl-1-hydroxypropyl-ThPP + Enzyme N6-(lipoyl)lysine <=> [Dihydrolipoyllysine-residue (2-methylpropanoyl)transferase] S-(2-methylpropanoyl)dihydrolipoyllysine + Thiamin diphosphate (R07600, EC 1.2.4.4). Catalysed by 2-oxoisovalerate dehydrogenase E1 component subunit alpha: BckdhA; 2-oxoisovalerate dehydrogenase E1 component subunit beta: BckdhB.
- Links Thiamin diphosphate + 4-Methyl-2-oxopentanoate and 3-Methyl-1-hydroxybutyl-ThPP. 4-Methyl-2-oxopentanoate + Thiamin diphosphate <=> 3-Methyl-1-hydroxybutyl-ThPP + CO2 (R07601, EC 1.2.4.4). Catalysed by 2-oxoisovalerate dehydrogenase E1 component subunit alpha: BckdhA; 2-oxoisovalerate dehydrogenase E1 component subunit beta: BckdhB.
- Links 3-Methyl-1-hydroxybutyl-ThPP + Enzyme N6-(lipoyl)lysine and Thiamin diphosphate + [Dihydrolipoyllysine-residue (2-methylpropanoyl)transferase] S-(3-methylbutanoyl)dihydrolipoyllysine. 3-Methyl-1-hydroxybutyl-ThPP + Enzyme N6-(lipoyl)lysine <=> [Dihydrolipoyllysine-residue (2-methylpropanoyl)transferase] S-(3-methylbutanoyl)dihydrolipoyllysine + Thiamin diphosphate (R07602, EC 1.2.4.4). Catalysed by 2-oxoisovalerate dehydrogenase E1 component subunit alpha: BckdhA; 2-oxoisovalerate dehydrogenase E1 component subunit beta: BckdhB.
- Links Thiamin diphosphate + (S)-3-Methyl-2-oxopentanoic acid and 2-Methyl-1-hydroxybutyl-ThPP. (S)-3-Methyl-2-oxopentanoic acid + Thiamin diphosphate <=> 2-Methyl-1-hydroxybutyl-ThPP + CO2 (R07603, EC 1.2.4.4). Catalysed by 2-oxoisovalerate dehydrogenase E1 component subunit alpha: BckdhA; 2-oxoisovalerate dehydrogenase E1 component subunit beta: BckdhB.
- Links 2-Methyl-1-hydroxybutyl-ThPP + Enzyme N6-(lipoyl)lysine and Thiamin diphosphate + [Dihydrolipoyllysine-residue (2-methylpropanoyl)transferase] S-(2-methylbutanoyl)dihydrolipoyllysine. 2-Methyl-1-hydroxybutyl-ThPP + Enzyme N6-(lipoyl)lysine <=> [Dihydrolipoyllysine-residue (2-methylpropanoyl)transferase] S-(2-methylbutanoyl)dihydrolipoyllysine + Thiamin diphosphate (R07604, EC 1.2.4.4). Catalysed by 2-oxoisovalerate dehydrogenase E1 component subunit alpha: BckdhA; 2-oxoisovalerate dehydrogenase E1 component subunit beta: BckdhB.
- [Dihydrolipoyllysine-residue succinyltransferase] S-glutaryldihydrolipoyllysine => Enzyme N6-(dihydrolipoyl)lysine + Glutaryl-CoA. Glutaryl-CoA + Enzyme N6-(dihydrolipoyl)lysine <=> CoA + [Dihydrolipoyllysine-residue succinyltransferase] S-glutaryldihydrolipoyllysine (R02571, EC 2.3.1.61). Catalysed by 2-oxoglutarate dehydrogenase E2 component (dihydrolipoamide succinyltransferase): 111422818.
- [Dihydrolipoyllysine-residue succinyltransferase] S-succinyldihydrolipoyllysine => Succinyl-CoA + Enzyme N6-(dihydrolipoyl)lysine. Succinyl-CoA + Enzyme N6-(dihydrolipoyl)lysine <=> CoA + [Dihydrolipoyllysine-residue succinyltransferase] S-succinyldihydrolipoyllysine (R02570, EC 2.3.1.61). Catalysed by 2-oxoglutarate dehydrogenase E2 component (dihydrolipoamide succinyltransferase): 111422818.
- Lipoyl-AMP => Enzyme N6-(lipoyl)lysine. Lipoyl-AMP + Lipoyl-carrier protein E2 <=> Enzyme N6-(lipoyl)lysine + AMP (R12450). Catalysed by lipoyltransferase 1: Lipt1.

## Modules complete in this genome
- Glycine cleavage system (M00621)
- Pyruvate oxidation, pyruvate => acetyl-CoA (M00307)
- Lipoic acid biosynthesis, eukaryotes, octanoyl-ACP => dihydrolipoyl-H (M00882)
- Lipoic acid biosynthesis, animals and bacteria, octanoyl-ACP => dihydrolipoyl-H => dihydrolipoyl-E2 (M00883)
